Organism: Tsukamurella pulmonis. Proteins placed by automatic annotation (unreviewed entries).

Sub-pathway: L-leucine from 3-methyl-2-oxobutanoate
Step 1 of 4: 2-isopropylmalate synthase (EC 2.3.3.13). Genes: leuA (SAMN04489765_0562, A0A1H1B6A4), leuA (SAMN04489765_1425, A0A1H1CXQ9)
  3-methyl-2-oxobutanoate + acetyl-CoA + H2O = (2S)-2-isopropylmalate + CoA + H(+) [RHEA:21524]
Step 2 of 4: 3-isopropylmalate dehydratase (EC 4.2.1.33). Genes: leuC (SAMN04489765_3262, A0A1H1GD87), leuD (SAMN04489765_3261, A0A1H1GDB4)
  (2R,3S)-3-isopropylmalate = (2S)-2-isopropylmalate [RHEA:32287]
Step 3 of 4: 3-isopropylmalate dehydrogenase (EC 1.1.1.85). Genes: leuB (SAMN04489765_3276, A0A1H1GE39)
  (2R,3S)-3-isopropylmalate + NAD(+) = 4-methyl-2-oxopentanoate + CO2 + NADH [RHEA:32271]
Step 4 of 4: branched-chain-amino-acid transaminase (EC 2.6.1.42). Genes: SAMN04489765_3040 (A0A1H1G1I8)
  L-leucine + 2-oxoglutarate = 4-methyl-2-oxopentanoate + L-glutamate [RHEA:18321]
  L-isoleucine + 2-oxoglutarate = (S)-3-methyl-2-oxopentanoate + L-glutamate [RHEA:24801]
  L-valine + 2-oxoglutarate = 3-methyl-2-oxobutanoate + L-glutamate [RHEA:24813]

Pathway: L-leucine biosynthesis (amino-acid biosynthesis) in Tsukamurella pulmonis.
